Organism: Myotis davidii. Proteins placed by automatic annotation (unreviewed entries).

Member: cholesterol monooxygenase (side-chain-cleaving) (EC 1.14.15.6). Genes: MDA_GLEAN10005987 (L5MH98)
  (20R,22R)-20,22-dihydroxycholesterol + 2 reduced [adrenodoxin] + O2 + 2 H(+) = 4-methylpentanal + pregnenolone + 2 oxidized [adrenodoxin] + 2 H2O [RHEA:34343]
  2 reduced [adrenodoxin] + cholesterol + O2 + 2 H(+) = (22R)-hydroxycholesterol + 2 oxidized [adrenodoxin] + H2O [RHEA:34335]
  6 reduced [adrenodoxin] + cholesterol + 3 O2 + 6 H(+) = 4-methylpentanal + pregnenolone + 6 oxidized [adrenodoxin] + 4 H2O [RHEA:35739]
Member. Genes: MDA_GLEAN10024930 (L5LTR5)
  cholesterol(in) = cholesterol(out) [RHEA:39747]
Member: adrenodoxin-NADP(+) reductase (EC 1.18.1.6). Genes: MDA_GLEAN10015927 (L5MFQ7)
  2 reduced [adrenodoxin] + NADP(+) + H(+) = 2 oxidized [adrenodoxin] + NADPH [RHEA:42312]

Pathway: cholesterol metabolism (steroid metabolism) in Myotis davidii.
